A KEGG organism pathway
Organism: Fervidobacterium gondwanense (Prokaryotes > Bacteria > Thermotogota > Fervidobacterium)
Derived from the reference map by orthology, which does not show that the pathway is active here.
Only part of this genome's gene assignments is listed here.

Genes
  glyA (QO060_08520): glycine hydroxymethyltransferase [K00600; EC 2.1.2.1]

Name of this pathway: Folate transport and metabolism - Fervidobacterium gondwanense
KEGG pathway fgw04981
Class: Organismal Systems > Digestive system
